Clusters of the STRING functional association network
Organism: Brettanomyces bruxellensis

COPII vesicle coat, and Vesicle targeting, to, from or within Golgi: A0A3F2XXS5, A0A3F2Y039, A0A3F2Y3G6, A0A3F2Y3T9, A0A3F2Y4F1, A0A3F2Y6Q6, A0A3F2Y9C7, A0A3F2YA11, A0A3F2YA27, A0A3F2YAF1
Trehalose metabolic process: A0A3F2XZ30, A0A3F2Y056, A0A3F2Y173, A0A3F2Y1Y6, A0A3F2Y6V8, A0A3F2Y8Q3
Glycogen metabolism, and Glycosyl transferases group 1: A0A3F2Y036, A0A3F2Y2X1, A0A3F2Y3M9, A0A3F2Y5S0, A0A3F2Y7Q7, A0A3F2Y8N1, A0A3F2Y9K2
COPII vesicle coat: A0A3F2XXS5, A0A3F2Y039, A0A3F2YA11, A0A3F2YA27, A0A3F2YAF1
Mixed, incl. Fructose metabolism, and Alcohol dehydrogenase GroES-like domain: A0A3F2XWM7, A0A3F2XWX1, A0A3F2XX01, BN3033_LOCUS23, BN3033_LOCUS89, A0A3F2XYU1, A0A3F2XYX7, A0A3F2XZ52, A0A3F2Y0B3, A0A3F2Y0H8, A0A3F2Y0I6, A0A3F2Y0X1, A0A3F2Y0X2, A0A3F2Y1P5, A0A3F2Y1Q5, A0A3F2Y1W9, A0A3F2Y214, A0A3F2Y2E3, A0A3F2Y2F0, A0A3F2Y2J0, A0A3F2Y301, A0A3F2Y3A2, A0A3F2Y3T5, A0A3F2Y4A7, A0A3F2Y4G7, A0A3F2Y4U5, A0A3F2Y4V8, A0A3F2Y4W7, A0A3F2Y544, A0A3F2Y584, A0A3F2Y5E9, A0A3F2Y6K3, A0A3F2Y6Q3, A0A3F2Y770, A0A3F2Y7F1, A0A3F2Y7G5, A0A3F2Y7Q9, A0A3F2Y8B2, A0A3F2Y8L1, A0A3F2Y9B9, A0A3F2Y9D3, A0A3F2Y9P2, A0A3F2Y9T4, A0A3F2YA16, A0A3F2YA68
Mixed, incl. Alcohol dehydrogenase GroES-like domain, and Pentose catabolic process: A0A3F2XWX1, BN3033_LOCUS23, BN3033_LOCUS89, A0A3F2XYU1, A0A3F2XYX7, A0A3F2Y0H8, A0A3F2Y0I6, A0A3F2Y1P5, A0A3F2Y1Q5, A0A3F2Y1W9, A0A3F2Y214, A0A3F2Y2E3, A0A3F2Y2F0, A0A3F2Y2J0, A0A3F2Y301, A0A3F2Y3A2, A0A3F2Y3T5, A0A3F2Y4G7, A0A3F2Y4U5, A0A3F2Y4V8, A0A3F2Y544, A0A3F2Y584, A0A3F2Y5E9, A0A3F2Y6K3, A0A3F2Y6Q3, A0A3F2Y7G5, A0A3F2Y7Q9, A0A3F2Y8B2, A0A3F2Y8L1, A0A3F2Y9B9, A0A3F2Y9D3, A0A3F2Y9T4, A0A3F2YA68
Alcohol dehydrogenase GroES-like domain, and Pentose catabolic process: A0A3F2XWX1, BN3033_LOCUS89, A0A3F2XYU1, A0A3F2XYX7, A0A3F2Y0H8, A0A3F2Y0I6, A0A3F2Y1P5, A0A3F2Y1Q5, A0A3F2Y1W9, A0A3F2Y214, A0A3F2Y2E3, A0A3F2Y2F0, A0A3F2Y2J0, A0A3F2Y301, A0A3F2Y3A2, A0A3F2Y3T5, A0A3F2Y4U5, A0A3F2Y4V8, A0A3F2Y544, A0A3F2Y5E9, A0A3F2Y6K3, A0A3F2Y6Q3, A0A3F2Y7G5, A0A3F2Y8B2, A0A3F2Y8L1, A0A3F2Y9B9, A0A3F2Y9T4, A0A3F2YA68
Pentose catabolic process, and Alcohol dehydrogenase GroES-like domain: A0A3F2XWX1, BN3033_LOCUS89, A0A3F2Y0H8, A0A3F2Y0I6, A0A3F2Y1Q5, A0A3F2Y214, A0A3F2Y2E3, A0A3F2Y3A2, A0A3F2Y3T5, A0A3F2Y4U5, A0A3F2Y6K3, A0A3F2Y6Q3, A0A3F2Y8L1, A0A3F2Y9B9, A0A3F2Y9T4
Formation of xylulose-5-phosphate, and Lactone metabolic process: A0A3F2XWX1, BN3033_LOCUS89, A0A3F2Y0I6, A0A3F2Y1Q5, A0A3F2Y2E3
D-xylose metabolic process, and Fermentation: A0A3F2Y214, A0A3F2Y3A2, A0A3F2Y4U5, A0A3F2Y6K3, A0A3F2Y6Q3, A0A3F2Y8L1, A0A3F2Y9B9
Mixed, incl. Alcohol dehydrogenase GroES-like domain, and Detoxification of nitrogen compound: A0A3F2XYX7, A0A3F2Y1P5, A0A3F2Y1W9, A0A3F2Y2F0, A0A3F2Y2J0, A0A3F2Y301, A0A3F2Y4V8, A0A3F2Y544, A0A3F2Y5E9, A0A3F2Y7G5, A0A3F2Y8B2
Amino acid catabolic process via Ehrlich pathway, and Ethanol metabolic process: A0A3F2XYX7, A0A3F2Y1P5, A0A3F2Y4V8, A0A3F2Y544, A0A3F2Y8B2
S-formylglutathione hydrolase activity, and Alcohol dehydrogenase activity, zinc-dependent: BN3033_LOCUS23, A0A3F2Y4G7, A0A3F2Y584, A0A3F2Y7Q9, A0A3F2Y9D3
Aldo/keto reductase family, and ERAP1-like C-terminal domain: A0A3F2XWM7, A0A3F2XX01, A0A3F2XZ52, A0A3F2Y0B3, A0A3F2Y0X1, A0A3F2Y0X2, A0A3F2Y4A7, A0A3F2Y4W7, A0A3F2Y770, A0A3F2Y7F1, A0A3F2Y9P2, A0A3F2YA16
Aldo/keto reductase family: A0A3F2XX01, A0A3F2Y0X1, A0A3F2Y0X2, A0A3F2Y4A7, A0A3F2Y770
Mixed, incl. O2/CO2 exchange in erythrocytes, and Amidase: A0A3F2XWV0, A0A3F2XX20, A0A3F2XXE5, A0A3F2XXE9, BN3033_LOCUS80, A0A3F2XYJ3, A0A3F2XYP2, A0A3F2XYW6, A0A3F2XZN5, A0A3F2XZZ9, A0A3F2Y0B7, A0A3F2Y100, A0A3F2Y1I1, A0A3F2Y1S5, A0A3F2Y277, A0A3F2Y2A3, A0A3F2Y2D6, A0A3F2Y2M9, A0A3F2Y344, A0A3F2Y396, A0A3F2Y3J5, A0A3F2Y425, A0A3F2Y508, A0A3F2Y5E4, A0A3F2Y6D7, A0A3F2Y6H8, A0A3F2Y6L9, A0A3F2Y6R2, A0A3F2Y6T1, A0A3F2Y725, A0A3F2Y7G4, A0A3F2Y7P6, A0A3F2Y7Z9, A0A3F2Y8P1, A0A3F2Y8S4, HER2, A0A3F2Y9Q4, A0A3F2Y9R0, PET112, A0A3F2YA04, A0A3F2YAB1, URA3
Mixed, incl. O2/CO2 exchange in erythrocytes, and Nitric oxide metabolic process: A0A3F2XWV0, A0A3F2XX20, A0A3F2XYJ3, A0A3F2XYP2, A0A3F2XYW6, A0A3F2XZZ9, A0A3F2Y0B7, A0A3F2Y100, A0A3F2Y1S5, A0A3F2Y2D6, A0A3F2Y344, A0A3F2Y396, A0A3F2Y425, A0A3F2Y508, A0A3F2Y6D7, A0A3F2Y6H8, A0A3F2Y6R2, A0A3F2Y725, A0A3F2Y7G4, A0A3F2Y7P6, A0A3F2Y7Z9, A0A3F2Y8P1, A0A3F2Y9Q4, A0A3F2Y9R0, A0A3F2YA04, URA3
O2/CO2 exchange in erythrocytes, and Nitric oxide metabolic process: A0A3F2XWV0, A0A3F2XYJ3, A0A3F2XYP2, A0A3F2Y100, A0A3F2Y1S5, A0A3F2Y2D6, A0A3F2Y508, A0A3F2Y6D7, A0A3F2Y6H8, A0A3F2Y725, A0A3F2Y7G4, A0A3F2Y7P6, A0A3F2Y7Z9, A0A3F2Y9Q4, A0A3F2YA04
O2/CO2 exchange in erythrocytes, and Cytochrome b5, heme-binding site: A0A3F2XWV0, A0A3F2XYP2, A0A3F2Y100, A0A3F2Y1S5, A0A3F2Y508, A0A3F2Y725, A0A3F2Y7G4, A0A3F2YA04
UMP metabolic process, and Semaphorin interactions: A0A3F2XYW6, A0A3F2XZZ9, A0A3F2Y0B7, A0A3F2Y344, A0A3F2Y396, A0A3F2Y425, A0A3F2Y6R2, A0A3F2Y8P1, A0A3F2Y9R0, URA3
Pyrimidine biosynthesis, and Got1/Sft2-like family: A0A3F2XYW6, A0A3F2Y0B7, A0A3F2Y344, A0A3F2Y8P1, URA3
Mixed, incl. Amidase, and GDSL-like Lipase/Acylhydrolase family: A0A3F2XXE5, A0A3F2XXE9, BN3033_LOCUS80, A0A3F2XZN5, A0A3F2Y1I1, A0A3F2Y277, A0A3F2Y2A3, A0A3F2Y2M9, A0A3F2Y3J5, A0A3F2Y5E4, A0A3F2Y6L9, A0A3F2Y6T1, A0A3F2Y8S4, HER2, PET112, A0A3F2YAB1
Amidase, and GDSL-like Lipase/Acylhydrolase family: A0A3F2XXE5, BN3033_LOCUS80, A0A3F2Y1I1, A0A3F2Y2M9, A0A3F2Y5E4, A0A3F2Y6L9, A0A3F2Y6T1, A0A3F2Y8S4, HER2, PET112, A0A3F2YAB1
glutamyl-tRNA(Gln) amidotransferase complex, and Amidase activity: A0A3F2XXE5, BN3033_LOCUS80, A0A3F2Y2M9, A0A3F2Y6L9, HER2, PET112
Tetrapyrrole metabolic process, and Sulfate assimilation: A0A3F2XXA4, A0A3F2XYE8, A0A3F2XZ78, A0A3F2XZR1, MET3, A0A3F2Y1W2, A0A3F2Y1Z1, A0A3F2Y381, A0A3F2Y393, A0A3F2Y4K8, HEM2, A0A3F2Y4Y9, A0A3F2Y5Y4, A0A3F2Y5Y8, A0A3F2Y6Y0, A0A3F2Y738, A0A3F2Y7P4, NCP1, A0A3F2Y8V8, A0A3F2Y9R8, A0A3F2YA00
Mixed, incl. Sulfate assimilation, and Vitamin B2 (riboflavin) metabolism: A0A3F2XXA4, MET3, A0A3F2Y1W2, A0A3F2Y1Z1, A0A3F2Y381, A0A3F2Y393, A0A3F2Y4Y9, A0A3F2Y5Y4, A0A3F2Y5Y8, A0A3F2Y8V8, A0A3F2Y9R8
Sulfate reduction, and Flavodoxin: MET3, A0A3F2Y1W2, A0A3F2Y1Z1, A0A3F2Y4Y9, A0A3F2Y5Y4
Siroheme metabolic process, and Protoporphyrinogen IX metabolic process: A0A3F2XZ78, A0A3F2XZR1, HEM2, A0A3F2Y738, A0A3F2Y7P4
Metabolism of nucleotides, and Nucleoside metabolic process: A0A3F2XW47, AAH1, A0A3F2XX08, A0A3F2XXF3, A0A3F2XXG8, A0A3F2XXH4, A0A3F2XXM9, A0A3F2XXU4, A0A3F2XYT6, A0A3F2XZ03, A0A3F2XZD3, A0A3F2XZL3, A0A3F2XZV3, A0A3F2XZW0, A0A3F2Y170, A0A3F2Y1H4, A0A3F2Y1W5, A0A3F2Y253, A0A3F2Y2I8, A0A3F2Y327, ADK2, A0A3F2Y3F7, A0A3F2Y4E0, A0A3F2Y4I9, A0A3F2Y4J8, URA6, A0A3F2Y4Q3, MEU1, A0A3F2Y5H6, A0A3F2Y5I7, A0A3F2Y5P7, A0A3F2Y5U6, A0A3F2Y694, A0A3F2Y6P9, A0A3F2Y6W1, A0A3F2Y6W9, A0A3F2Y7H1, A0A3F2Y7K8, A0A3F2Y7P7, A0A3F2Y7V2, A0A3F2Y7X3, A0A3F2Y7Z2, A0A3F2Y807, A0A3F2Y8I2, A0A3F2Y8P6, A0A3F2Y8T2, A0A3F2Y9C2, A0A3F2Y9P4, HAM1, A0A3F2Y9X9, A0A3F2YA73, A0A3F2YAA1, A0A3F2YAB8
Metabolism of nucleotides, and Nucleoside metabolic process: A0A3F2XW47, AAH1, A0A3F2XX08, A0A3F2XXF3, A0A3F2XXG8, A0A3F2XXH4, A0A3F2XXM9, A0A3F2XXU4, A0A3F2XYT6, A0A3F2XZ03, A0A3F2XZD3, A0A3F2XZL3, A0A3F2XZW0, A0A3F2Y1H4, A0A3F2Y1W5, A0A3F2Y253, A0A3F2Y2I8, A0A3F2Y327, ADK2, A0A3F2Y4E0, A0A3F2Y4J8, URA6, A0A3F2Y4Q3, MEU1, A0A3F2Y5H6, A0A3F2Y5I7, A0A3F2Y5P7, A0A3F2Y5U6, A0A3F2Y694, A0A3F2Y6P9, A0A3F2Y6W1, A0A3F2Y6W9, A0A3F2Y7H1, A0A3F2Y7K8, A0A3F2Y7V2, A0A3F2Y807, A0A3F2Y8I2, A0A3F2Y8P6, A0A3F2Y8T2, A0A3F2Y9C2, A0A3F2Y9P4, HAM1, A0A3F2Y9X9, A0A3F2YA73, A0A3F2YAA1, A0A3F2YAB8
Mixed, incl. Cellular metabolic compound salvage, and Purine catabolism: A0A3F2XW47, A0A3F2XXG8, A0A3F2XXM9, A0A3F2XXU4, A0A3F2XYT6, A0A3F2XZD3, A0A3F2XZL3, A0A3F2XZW0, A0A3F2Y1H4, A0A3F2Y4E0, A0A3F2Y4J8, MEU1, A0A3F2Y5H6, A0A3F2Y5I7, A0A3F2Y5U6, A0A3F2Y6P9, A0A3F2Y6W1, A0A3F2Y6W9, A0A3F2Y7V2, A0A3F2Y8I2, A0A3F2Y8P6, A0A3F2Y9X9, A0A3F2YAB8
Mixed, incl. GMP biosynthetic process, and Nucleoside phosphate catabolic process: A0A3F2XW47, A0A3F2XXG8, A0A3F2XXM9, A0A3F2XXU4, A0A3F2XYT6, A0A3F2XZD3, MEU1, A0A3F2Y5H6, A0A3F2Y5I7, A0A3F2Y6W1, A0A3F2Y6W9, A0A3F2Y7V2, A0A3F2Y8P6, A0A3F2Y9X9
SLAC complex, and Pyrimidine catabolism: A0A3F2XXG8, A0A3F2XXM9, A0A3F2XXU4, A0A3F2Y7V2, A0A3F2Y8P6
GMP biosynthesis, and Pyrimidine catabolism: A0A3F2XYT6, A0A3F2XZD3, A0A3F2Y5H6, A0A3F2Y5I7, A0A3F2Y9X9
Pyrimidine-containing compound salvage, and Pyridine nucleoside metabolic process: A0A3F2XZL3, A0A3F2Y4J8, A0A3F2Y5U6, A0A3F2Y6P9, A0A3F2YAB8
Eisosome assembly, and Ion homeostasis: A0A3F2XY87, A0A3F2XYW7, A0A3F2Y1Q8, A0A3F2Y5S2, A0A3F2Y7U9
Interconversion of nucleotide di- and triphosphates, and Uridine-diphosphatase activity: A0A3F2XX08, A0A3F2XXF3, A0A3F2XZ03, A0A3F2Y253, A0A3F2Y2I8, A0A3F2Y327, ADK2, URA6, A0A3F2Y4Q3, A0A3F2Y5P7, A0A3F2Y694, A0A3F2Y7H1, A0A3F2Y7K8, A0A3F2Y807, A0A3F2Y8T2, A0A3F2Y9C2, A0A3F2Y9P4, HAM1, A0A3F2YA73, A0A3F2YAA1
Mixed, incl. AMP metabolic process, and Uridine-diphosphatase activity: A0A3F2Y253, A0A3F2Y2I8, A0A3F2Y327, ADK2, A0A3F2Y4Q3, A0A3F2Y5P7, A0A3F2Y7H1, A0A3F2Y7K8, A0A3F2Y807, A0A3F2Y9C2, HAM1, A0A3F2YA73, A0A3F2YAA1
AMP metabolic process: A0A3F2Y2I8, A0A3F2Y327, ADK2, A0A3F2Y7K8, A0A3F2YAA1
Uridine-diphosphatase activity, and cAMP: A0A3F2Y253, A0A3F2Y5P7, A0A3F2Y807, A0A3F2Y9C2, HAM1, A0A3F2YA73
